Organism: Oryza brachyantha
Source: MapMan bin assignment (PLAZA 5.0)

Genes assigned to this bin (1):
- LOC102713963 (structural maintenance of chromosomes protein 2-1-like)

MapMan bin: Cell cycle organisation > mitosis and meiosis > chromatin condensation > condensin I/II complex > component CAP-E2/SMC2
Identifier: 13.3.1.1.2
Parent bin: Cell cycle organisation > mitosis and meiosis > chromatin condensation > condensin I/II complex
